Organism: Humitalea rosea. Proteins placed by automatic annotation (unreviewed entries).

Sub-pathway: (S)-malate from isocitrate
Step 2 of 2: malate synthase (EC 2.3.3.9). Genes: glcB (C8P66_10614, A0A2W7IRB6)
  glyoxylate + acetyl-CoA + H2O = (S)-malate + CoA + H(+) [RHEA:18181]

Pathway: glyoxylate cycle (carbohydrate metabolism) in Humitalea rosea.
